Oxidative phosphorylation in Micrococcus cohnii

Class: Energy metabolism. Proteins placed by automatic annotation (unreviewed entries).

Member: cytochrome-c oxidase (EC 7.1.1.9). Genes: HDA30_000801 (A0A7W7GN97)
  4 Fe(II)-[cytochrome c] + O2 + 8 H(+)(in) = 4 Fe(III)-[cytochrome c] + 2 H2O + 4 H(+)(out) [RHEA:11436]
